Organism: Cajanus Cajan
Source: PigeonpeaCyc enzyme list, placed on PMN pathways by enzyme name (computationally predicted pathway/genome database)

Steps:
1. carbamate + 2 H+ => CO2 + ammonium (EC 4.2.1.104; spontaneous)
   follows step 3
2. CO2 + H2O <=> hydrogen carbonate + H+ (EC 4.2.1.1)
   enzyme: carbonic anhydrase, encoded by CAJAN_28654.1, CAJAN_28656.1, CAJAN_39734.1, CAJAN_25621.1, CAJAN_09971.1, CAJAN_12078.1, CAJAN_32389.1, CAJAN_36003.1, CAJAN_36004.1, CAJAN_39776.1, CAJAN_39777.1, CAJAN_24931.1, CAJAN_01076.1, CAJAN_17114.1, CAJAN_29824.1
3. cyanate + hydrogen carbonate + H+ => carbamate + CO2 (EC 4.2.1.104)
   enzyme: cyanase, encoded by CAJAN_03724.1

Genes (16): CAJAN_28654.1, CAJAN_28656.1, CAJAN_39734.1, CAJAN_25621.1, CAJAN_09971.1, CAJAN_12078.1, CAJAN_32389.1, CAJAN_36003.1, CAJAN_36004.1, CAJAN_39776.1, CAJAN_39777.1, CAJAN_24931.1, CAJAN_01076.1, CAJAN_17114.1, CAJAN_29824.1, CAJAN_03724.1

This is the pathway cyanate degradation

Identifier: CYANCAT-PWY
Synonyms: cyanate catabolism
Pathway class: Detoxification; Nitrogen Compound Metabolism
Evidence in the reference record: experimental

Summary (from the reference record of this pathway):
General background: The catabolic activities involved in the degradation of cyanate in plants correspond to the outlined pathway in microorganisms [PMID 12232176]. The first enzyme, catalyzing the hydratation of cyanate to form the intermediate carbamate and final products ammonia and carbon dioxide (former EC 4.3.99.1 has been changed to the present EC 4.2.1.104) has not yet been identified in Arabidopsis. The second step catalyzed by carbonic anhydrase (syn. carbonate dehydratase - EC 4.2.1.1) comprises the reversible hydration of CO2 to bicarbonate, a reaction underlying many diverse physiological processes [PMID 8673298]. About the pathway: Carbonic anhydrases (CA's) in plants are divided into three groups, α-CA, β-CA and γ-CA. Carbon anhydrases are zinc metalloenzymes representing one of the most abundant soluble proteins in leaves of higher plants. Although identified in the three domains of life: archaea, bacteria and plants, underlining their vital metabolic importance, none of the carbonic anhydrases have been characterized in plants on a biochemical basis. However, their various functions exceeding the mere detoxification of cyanate has been the late focus in research elucidating the catalytic function [PMID 12147257] and role of CA's in plant metabolism. To date eight α-CAs, six β-CAs [PMID 17407539] and three γ-CAs (plus two γ-CA like proteins) [PMID 15604675] [PMID 16407270] have been identified in Arabidopsis thaliana. The familie of β-CA, restricted to plants and other eucaryotes [PMID 8673298] has been found to be involved in maintaining the supply of CO2 for Rubisco in the chloroplast [PMID 1463847] [PMID 8029363] or as a cytosolic enzyme catalyzing bicarbonate synthesis to feed the PEP carboxylase [PMID 7520589]. Β-carbonic anhydrases are targeted toward chloroplast (βCA1, βCA5), cytosol (β-CA2, β-CA3), plasma membrane (β-CA4) and mitochondria (β-CA6). This targeting and specific induced expression of those genes indicates that β-CA's play particular roles in the various compartments, tissues and organs of plants [PMID 17407539]. The γ-CA's, including the γ-CA like proteins have been demonstrated to be part of the complex of mitochondrial complex I [PMID 15821992] forming one out of three subcomplexes, i.e. the spherical extra matrix domain [PMID 16407270].
